Organism: Chenopodium quinoa
Source: MapMan bin assignment (PLAZA 5.0)

Genes assigned to this bin (2):
- LOC110683806 (ubiquitin carboxyl-terminal hydrolase 26-like)
- LOC110710457 (ubiquitin carboxyl-terminal hydrolase 26-like)

MapMan bin: Protein homeostasis > ubiquitin-proteasome system > ubiquitin-fold protein deconjugation > ubiquitin deconjugation > UBP deubiquitinase activities > deubiquitinase (UBP26)
Identifier: 19.2.3.1.1.11
Parent bin: Protein homeostasis > ubiquitin-proteasome system > ubiquitin-fold protein deconjugation > ubiquitin deconjugation > UBP deubiquitinase activities
